Organism: Juglans regia

Inferred computationally, by protein orthology, from the curated rice pathway; names of forms and residue numbers follow that pathway's proteins.

Steps (the source gives no order):

Reaction 1: ornithine aminotransferase
Inputs: L-Orn + 2OG
Outputs: L-Glu5S + L-Glu
Location: cytosol
Catalyst: Homologues of aminotransferase (LOC_OS03G44150), L-ornithine transaminase activity (EC 2.6.1.13)
Where:
  L-Orn = L-ornithinium(1+)
  2OG = 2-oxoglutarate(2-)
  L-Glu5S = L-glutamic 5-semialdehyde zwitterion
  L-Glu = L-glutamate(1-)
  Homologues of aminotransferase (LOC_OS03G44150) = any of LOC109011059, LOC108990262
Follows, from another pathway: arginase; glutamate-5-semialdehyde dehydrogenase

Reaction 2: pyrroline-5-carboxylate reductase
Inputs: 1PYR-5COOH + NAD(P)H + H+
Outputs: L-Pro + NAD(P)+
Location: cytosol
Catalyst: LOC108988414, pyrroline-5-carboxylate reductase activity (EC 1.5.1.2)
Where:
  1PYR-5COOH = (S)-1-pyrroline-5-carboxylate
  NAD(P)H = any of NADH, NADPH
  L-Pro = L-proline zwitterion
  NAD(P)+ = any of NAD+, NADP+

Genes (3): LOC108988414, LOC108990262, LOC109011059

Pathway: Proline biosynthesis V (from arginine)
Plant Reactome R-JRE-1119318; GO: L-proline biosynthetic process (GO:0055129)

Parent pathway: Amino acid biosynthesis